A KEGG organism pathway
Organism: Pseudopropionibacterium propionicum (Prokaryotes > Bacteria > Actinomycetota > Arachnia)
Genes are placed on KEGG's reference pathway by orthology. The organism may not use every step.

[Reactions]
* UDP-glucose <=> UDP-glucuronate. UDP-glucose + H2O + 2 NAD+ <=> UDP-glucuronate + 2 NADH + 2 H+ (R00286, EC 1.1.1.22). Catalysed by UDPglucose 6-dehydrogenase: HMPREF9154_2721, HMPREF9154_0198.
* Xylitol <=> D-Xylulose. Xylitol + NAD+ <=> D-Xylulose + NADH + H+ (R01896, EC 1.1.1.14). Catalysed by L-iditol 2-dehydrogenase: HMPREF9154_1219, HMPREF9154_0654.
* D-Glucose 1-phosphate => UDP-glucose. UTP + D-Glucose 1-phosphate <=> Diphosphate + UDP-glucose (R00289, EC 2.7.7.9). Catalysed by UTP--glucose-1-phosphate uridylyltransferase: HMPREF9154_2602.
* 3-Dehydro-L-gulonate 6-phosphate => L-Xylulose 5-phosphate. 3-Dehydro-L-gulonate 6-phosphate + H+ <=> L-Xylulose 5-phosphate + CO2 (R07125, EC 4.1.1.85). Catalysed by 3-dehydro-L-gulonate-6-phosphate decarboxylase: HMPREF9154_1158.
* L-Xylulose <=> L-Xylulose 1-phosphate. ATP + L-Xylulose <=> ADP + L-Xylulose 1-phosphate (R01902, EC 2.7.1.5). Catalysed by rhamnulokinase: HMPREF9154_0925.
* D-Ribulose 5-phosphate <=> D-Xylulose 5-phosphate (R01529, EC 5.1.3.1). Catalysed by ribulose-phosphate 3-epimerase: rpe (HMPREF9154_1614).
* D-Arabinose <=> D-Ribulose (R01577, EC 5.3.1.3). Catalysed by L-fucose/D-arabinose isomerase: fucI (HMPREF9154_0923).
* D-Ribulose <=> D-Ribulose 5-phosphate. ATP + D-Ribulose <=> ADP + D-Ribulose 5-phosphate (R01526, EC 2.7.1.16). Catalysed by L-ribulokinase: araB (HMPREF9154_1855).
* L-Ribulose <=> L-Ribulose 5-phosphate. ATP + L-Ribulose <=> ADP + L-Ribulose 5-phosphate (R02439, EC 2.7.1.16). Catalysed by L-ribulokinase: araB.
* L-Ribulose 5-phosphate <=> L-Xylulose 5-phosphate (R03244, EC 5.1.3.22). Catalysed by L-ribulose-5-phosphate 3-epimerase: HMPREF9154_1157.
* L-Ribulose 5-phosphate <=> D-Xylulose 5-phosphate (R05850, EC 5.1.3.4). Catalysed by L-ribulose-5-phosphate 4-epimerase: HMPREF9154_1156.

This pathway is Pentose and glucuronate interconversions - Pseudopropionibacterium propionicum.
KEGG pathway ppc00040
Class: Metabolism > Carbohydrate metabolism
